FAD biosynthesis in Dialister micraerophilus DSM 19965

Class: Cofactor biosynthesis. Proteins placed by automatic annotation (unreviewed entries).

Sub-pathway: FAD from FMN
Step 1 of 1: FAD synthase (EC 2.7.7.2); riboflavin kinase (EC 2.7.1.26). Genes: ribC (HMPREF9083_0336, F2BVW9)
  FMN + ATP + H(+) = FAD + diphosphate [RHEA:17237]
  riboflavin + ATP = FMN + ADP + H(+) [RHEA:14357]
